L-lysine biosynthesis via DAP pathway in Nocardioides panaciterrulae

Class: Amino-acid biosynthesis. Proteins placed by automatic annotation (unreviewed entries).

Sub-pathway: (S)-tetrahydrodipicolinate from L-aspartate
Step 1 of 4: aspartate kinase (EC 2.7.2.4). Genes: BJZ21_003732 (A0A7Y9E9M7)
  L-aspartate + ATP = 4-phospho-L-aspartate + ADP [RHEA:23776]
Step 2 of 4: aspartate-semialdehyde dehydrogenase (EC 1.2.1.11). Genes: asd (BJZ21_003731, A0A7Y9E9G0)
  L-aspartate 4-semialdehyde + phosphate + NADP(+) = 4-phospho-L-aspartate + NADPH + H(+) [RHEA:24284]
Step 3 of 4: 4-hydroxy-tetrahydrodipicolinate synthase (EC 4.3.3.7). Genes: dapA (BJZ21_002269, A0A7Y9JBG6)
  L-aspartate 4-semialdehyde + pyruvate = (2S,4S)-4-hydroxy-2,3,4,5-tetrahydrodipicolinate + H2O + H(+) [RHEA:34171]
Step 4 of 4: 4-hydroxy-tetrahydrodipicolinate reductase (EC 1.17.1.8). Genes: dapB (BJZ21_002430, A0A7Y9E7D8)
  (S)-2,3,4,5-tetrahydrodipicolinate + NAD(+) + H2O = (2S,4S)-4-hydroxy-2,3,4,5-tetrahydrodipicolinate + NADH + H(+) [RHEA:35323]
  (S)-2,3,4,5-tetrahydrodipicolinate + NADP(+) + H2O = (2S,4S)-4-hydroxy-2,3,4,5-tetrahydrodipicolinate + NADPH + H(+) [RHEA:35331]

Sub-pathway: LL-2,6-diaminopimelate from (S)-tetrahydrodipicolinate (succinylase route)
Step 1 of 3: 2,3,4,5-tetrahydropyridine-2,6-dicarboxylate N-succinyltransferase (EC 2.3.1.117). Genes: dapD (BJZ21_002902, A0A7Y9JD13)
  (S)-2,3,4,5-tetrahydrodipicolinate + succinyl-CoA + H2O = (S)-2-succinylamino-6-oxoheptanedioate + CoA [RHEA:17325]

Sub-pathway: DL-2,6-diaminopimelate from LL-2,6-diaminopimelate
Step 1 of 1: diaminopimelate epimerase (EC 5.1.1.7). Genes: dapF (BJZ21_003371, A0A7Y9E8R6)
  (2S,6S)-2,6-diaminopimelate = meso-2,6-diaminopimelate [RHEA:15393]

Sub-pathway: L-lysine from DL-2,6-diaminopimelate
Step 1 of 1: diaminopimelate decarboxylase (EC 4.1.1.20). Genes: lysA (BJZ21_001311, A0A7Y9JAC7)
  meso-2,6-diaminopimelate + H(+) = L-lysine + CO2 [RHEA:15101]
